Path2Models BMID000000141736: Glycolysis / Gluconeogenesis
Organism: Sclerotinia sclerotiorum (strain ATCC 18683 / 1980 / Ss-1)
41 reactions and 41 genes.
The model assigns no subsystems; reactions are grouped by the KEGG pathway of their KEGG reaction, so a group may be only a fragment of its pathway. Arrows are two-way because the pipeline did not curate directions.

1. D-fructose-1,6-bisphosphate D-glyceraldehyde-3-phosphate-lyase (glycerone-phosphate-forming) (MNXR2184_i), EC 4.1.2.13
   D-fructofuranose 1,6-bisphosphate(4-) <-> D-glyceraldehyde 3-phosphate + glycerone phosphate  (intracellular)
   Genes: SS1G_06400 or SS1G_06561

2. D-glyceraldehyde-3-phosphate:NAD+ oxidoreductase (phosphorylating) (MNXR2549_i), EC 1.2.1.12, 1.2.1.13, 1.2.1.59
   H(+) + NADH(2-) + 3-phosphonato-D-glyceroyl phosphate(4-) <-> D-glyceraldehyde 3-phosphate + NAD(+) + phosphate  (intracellular)
   Genes: SS1G_07798

3. D-glyceraldehyde-3-phosphate aldose-ketose-isomerase (MNXR5115_i), EC 5.3.1.1
   glycerone phosphate <-> D-glyceraldehyde 3-phosphate  (intracellular)
   Genes: SS1G_11433

4. D-glyceraldehyde-3-phosphate:NADP+ oxidoreductase (phosphorylating) (MNXR2550_i), EC 1.2.1.13, 1.2.1.59
   H(+) + 3-phosphonato-D-glyceroyl phosphate(4-) + NADPH <-> NADP(+) + D-glyceraldehyde 3-phosphate + phosphate  (intracellular)
   Genes: SS1G_07798

5. Acetaldehyde:NADP+ oxidoreductase (MNXR658_i), EC 1.2.1.3, 1.2.1.4, 1.2.1.5
   H2O + NADP(+) + acetaldehyde <-> 2 H(+) + acetate + NADPH  (intracellular)
   Genes: SS1G_00782

6. Acetate:CoA ligase (AMP-forming) (MNXR453_i), EC 6.2.1.1
   diphosphate(3-) + AMP + acetyl-CoA(4-) <-> CoA + acetate + ATP  (intracellular)
   Genes: SS1G_05351

7. Acetaldehyde:NAD+ oxidoreductase (MNXR657_i), EC 1.17.1.4, 1.2.1.18, 1.2.1.19, 1.2.1.21, 1.2.1.22, 1.2.1.24, 1.2.1.28, 1.2.1.3, 1.2.1.31, 1.2.1.32, 1.2.1.36, 1.2.1.39, 1.2.1.41, 1.2.1.46, 1.2.1.47, 1.2.1.48, 1.2.1.5, 1.2.1.69, 1.2.1.8, 1.5.1.12
   H2O + acetaldehyde + NAD(+) <-> 2 H(+) + NADH(2-) + acetate  (intracellular)
   Genes: SS1G_00782

8. Acetate:CoA ligase (ADP-forming) (MNXR9724_i), EC 6.2.1.13
   CoA + acetate + ATP <-> acetyl-CoA(4-) + ADP + phosphate  (intracellular)
   Genes: SS1G_05351

9. acetyl-CoA:enzyme N6-(dihydrolipoyl)lysine S-acetyltransferase (MNXR15075_i), EC 2.3.1.12
   dihydrolipoylprotein + acetyl-CoA(4-) <-> CoA + [Dihydrolipoyllysine-residue acetyltransferase] S-acetyldihydrolipoyllysine  (intracellular)
   Genes: SS1G_14074 or SS1G_09626 or SS1G_10985 or SS1G_11008 or SS1G_11343

10. R03270 (MNXR59470_i), EC 1.2.4.1
   H(+) + [Dihydrolipoyllysine-residue acetyltransferase] S-acetyldihydrolipoyllysine + Thiamine diphosphate <-> 2-Hydroxyethyl-ThPP + Enzyme N6-(lipoyl)lysine  (intracellular)
   Genes: SS1G_09626 or SS1G_11343 or SS1G_10985 or SS1G_11008 or SS1G_14074

11. R00755 (MNXR59183_i), EC 4.1.1.1
   H(+) + acetaldehyde + Thiamine diphosphate <-> 2-Hydroxyethyl-ThPP  (intracellular)
   Genes: SS1G_10985

12. pyruvate:thiamin diphosphate acetaldehydetransferase (decarboxylating) (MNXR59103_i), EC 1.2.4.1, 2.2.1.6, 4.1.1.1
   H(+) + H(+) + pyruvate + Thiamine diphosphate <-> CO(2) + 2-Hydroxyethyl-ThPP  (intracellular)
   Genes: SS1G_10985 or SS1G_09626 or SS1G_11343 or SS1G_03926 or SS1G_06550 or SS1G_11008 or SS1G_14074

13. ATP:oxaloacetate carboxy-lyase (transphosphorylating;phosphoenolpyruvate-forming) (MNXR4383_i), EC 4.1.1.49
   CO(2) + ADP + phosphoenolpyruvate <-> ATP + oxaloacetate  (intracellular)
   Genes: SS1G_02281

14. GTP:oxaloacetate carboxy-lyase (adding GTP;phosphoenolpyruvate-forming) (MNXR55831_i), EC 4.1.1.32
   H(+) + oxaloacetate + GTP <-> CO(2) + GDP(2-) + phosphoenolpyruvate  (intracellular)
   Genes: SS1G_02281

15. pyruvate:ferredoxin 2-oxidoreductase (CoA-acetylating) (MNXR56605_i), EC 1.2.7.-, 1.2.7.1
   H(+) + CO(2) + reduced ferredoxin + acetyl-CoA(4-) <-> CoA + oxidized ferredoxin + pyruvate  (intracellular)
   Genes: SS1G_09626 or SS1G_11008 or SS1G_11343 or SS1G_14074

16. ATP:pyruvate 2-O-phosphotransferase (MNXR4545_i), EC 2.7.1.40
   pyruvate + ATP <-> H(+) + ADP + phosphoenolpyruvate  (intracellular)
   Genes: SS1G_04568 or SS1G_01679

17. 2-phospho-D-glycerate hydro-lyase (phosphoenolpyruvate-forming) (MNXR1898_i), EC 4.2.1.11
   H2O + phosphoenolpyruvate <-> 2-phospho-D-glycerate  (intracellular)
   Genes: SS1G_04072

18. 2-Phospho-D-glycerate 2,3-phosphomutase (MNXR4195_i), EC 5.4.2.1, 5.4.2.4
   3-phospho-D-glycerate <-> 2-phospho-D-glycerate  (intracellular)
   Genes: SS1G_10821 or SS1G_11015 or SS1G_14187

19. ITP:oxaloacetate carboxy-lyase (adding ITP; phosphoenolpyruvate-forming) (MNXR57656_i), EC 4.1.1.32, 4.1.1.49
   H(+) + CO(2) + phosphoenolpyruvate + IDP <-> ITP(3-) + oxaloacetate  (intracellular)
   Genes: SS1G_02281

20. (S)-Lactate:NAD+ oxidoreductase (MNXR3215_i), EC 1.1.1.27
   H(+) + NADH(2-) + pyruvate <-> (S)-lactate + NAD(+)  (intracellular)
   Genes: SS1G_00686 or SS1G_13096

21. ethanol:NAD+ oxidoreductase (MNXR648_i), EC 1.1.1.1, 1.1.1.6, 1.1.1.71, 1.1.1.78
   H(+) + NADH(2-) + acetaldehyde <-> ethanol + NAD(+)  (intracellular)
   Genes: SS1G_10135 or SS1G_13409 or SS1G_00401 or SS1G_07135

22. Ethanol:NADP+ oxidoreductase (MNXR649_i), EC 1.1.1.1, 1.1.1.184, 1.1.1.191, 1.1.1.2, 1.1.1.21, 1.1.1.215, 1.1.1.263, 1.1.1.265, 1.1.1.283, 1.1.1.71, 1.1.1.72, 1.1.1.79, 1.1.1.91
   H(+) + NADPH + acetaldehyde <-> ethanol + NADP(+)  (intracellular)
   Genes: SS1G_00401 or SS1G_07135 or SS1G_10135 or SS1G_13409

23. ethanol:cytochrome c oxidoreductase (MNXR59803_i), EC 1.1.2.8
   2 H(+) + 2 ferrocytochrome c + acetaldehyde <-> 2 ferricytochrome c + ethanol  (intracellular)
   Genes: SS1G_00401 or SS1G_07135 or SS1G_10135 or SS1G_13409

24. ethanol:cytochrome c oxidoreductase (MNXR61040_i), EC 1.1.2.7
   2 H(+) + 2 a reduced cytochrome cL + acetaldehyde <-> ethanol + 2 Cytochrome cL  (intracellular)
   Genes: SS1G_00401 or SS1G_07135 or SS1G_10135 or SS1G_13409

25. enzyme N6-(dihydrolipoyl)lysine:NAD+ oxidoreductase (MNXR60456_i), EC 1.8.1.4
   H(+) + NADH(2-) + Enzyme N6-(lipoyl)lysine <-> dihydrolipoylprotein + NAD(+)  (intracellular)
   Genes: SS1G_11008 or SS1G_05934 or SS1G_10957 or SS1G_02218 or SS1G_06688 or SS1G_09548 or SS1G_09626 or SS1G_10985 or SS1G_11343 or SS1G_14074

26. ATP:D-fructose-6-phosphate 1-phosphotransferase (MNXR39694_i), EC 2.7.1.11
   H(+) + D-fructofuranose 1,6-bisphosphate(4-) + ADP <-> ATP + beta-D-fructofuranose 6-phosphate(2-)  (intracellular)
   Genes: SS1G_11603 or SS1G_11369

27. D-Fructose-1,6-bisphosphate 1-phosphohydrolase (MNXR39683_i), EC 3.1.3.11
   H2O + D-fructofuranose 1,6-bisphosphate(4-) <-> beta-D-fructofuranose 6-phosphate(2-) + phosphate  (intracellular)
   Genes: SS1G_11369 or SS1G_11603

28. alpha-D-Glucose 6-phosphate ketol-isomerase (MNXR35757_i), EC 5.3.1.9
   beta-D-fructofuranose 6-phosphate(2-) <-> alpha-D-glucose 6-phosphate(2-)  (intracellular)
   Genes: SS1G_14456

29. alpha-D-Glucose 1-phosphate 1,6-phosphomutase (MNXR34277_i), EC 5.4.2.10, 5.4.2.2, 5.4.2.5, 5.4.2.6, 5.4.2.8
   alpha-D-glucose 6-phosphate(2-) <-> alpha-D-glucose 1-phosphate(2-)  (intracellular)
   Genes: SS1G_06474

30. alpha-D-Glucose 6-phosphate ketol-isomerase (MNXR6501_i), EC 5.1.3.15, 5.3.1.9
   alpha-D-glucose 6-phosphate(2-) <-> beta-D-glucose 6-phosphate(2-)  (intracellular)
   Genes: SS1G_14456 or SS1G_04180

31. D-glucose-6-phosphate aldose-ketose-isomerase (MNXR31472_i), EC 5.3.1.9
   beta-D-fructofuranose 6-phosphate(2-) <-> beta-D-glucose 6-phosphate(2-)  (intracellular)
   Genes: SS1G_14456

32. ATP:beta-D-glucose 6-phosphotransferase (MNXR5673_i), EC 2.7.1.1, 2.7.1.2
   H(+) + beta-D-glucose 6-phosphate(2-) + ADP <-> beta-D-glucose + ATP  (intracellular)
   Genes: SS1G_01273 or SS1G_05407 or SS1G_12834

33. D-glucose 1-epimerase (MNXR6549_i), EC 5.1.3.3
   beta-D-glucose <-> alpha-D-glucose  (intracellular)
   Genes: SS1G_10683

34. ATP:alpha-D-glucose 6-phosphotransferase (MNXR14890_i), EC 2.7.1.1, 2.7.1.2
   H(+) + alpha-D-glucose 6-phosphate(2-) + ADP <-> ATP + alpha-D-glucose  (intracellular)
   Genes: SS1G_01273 or SS1G_05407 or SS1G_12834

35. alpha-D-Glucose 6-phosphate phosphohydrolase (MNXR14892_i), EC 3.1.3.9
   H2O + alpha-D-glucose 6-phosphate(2-) <-> phosphate + alpha-D-glucose  (intracellular)
   Genes: SS1G_01273 or SS1G_05407 or SS1G_12834

36. Polyphosphate:D-glucose 6-phosphotransferase (MNXR14977_i), EC 2.7.1.63
   an oligophosphate + alpha-D-glucose <-> an oligophosphate + alpha-D-glucose 6-phosphate(2-)  (intracellular)
   Genes: SS1G_01273 or SS1G_05407 or SS1G_12834

37. Polyphosphate:D-glucose 6-phosphotransferase (MNXR14975_i), EC 2.7.1.63
   beta-D-glucose + an oligophosphate <-> an oligophosphate + beta-D-glucose 6-phosphate(2-)  (intracellular)
   Genes: SS1G_01273 or SS1G_05407 or SS1G_12834

38. ADP:D-glucose 6-phosphotransferase (MNXR18585_i), EC 2.7.1.147
   H(+) + AMP + beta-D-glucose 6-phosphate(2-) <-> beta-D-glucose + ADP  (intracellular)
   Genes: SS1G_01273 or SS1G_05407 or SS1G_12834

39. ADP:D-glucose 6-phosphotransferase (MNXR18584_i), EC 2.7.1.147
   H(+) + AMP + alpha-D-glucose 6-phosphate(2-) <-> ADP + alpha-D-glucose  (intracellular)
   Genes: SS1G_01273 or SS1G_05407 or SS1G_12834

40. ADP:D-fructose-6-phosphate 1-phosphotransferase (MNXR39702_i), EC 2.7.1.146
   H(+) + AMP + D-fructofuranose 1,6-bisphosphate(4-) <-> ADP + beta-D-fructofuranose 6-phosphate(2-)  (intracellular)
   Genes: SS1G_11369 or SS1G_11603

41. ATP:3-phospho-D-glycerate 1-phosphotransferase (MNXR4189_i), EC 2.7.2.3
   3-phosphonato-D-glyceroyl phosphate(4-) + ADP <-> 3-phospho-D-glycerate + ATP  (intracellular)
   Genes: SS1G_01105

Genes: SS1G_06400, SS1G_06561, SS1G_00782, SS1G_10985, SS1G_00401, SS1G_07135, SS1G_10135, SS1G_13409, SS1G_09626, SS1G_11343, SS1G_03926, SS1G_06550, SS1G_11008, SS1G_14074, SS1G_04568, SS1G_01679, SS1G_04072, SS1G_10821, SS1G_11015, SS1G_14187, SS1G_07798, SS1G_11433, SS1G_11603, SS1G_11369, SS1G_14456, SS1G_06474, SS1G_01273, SS1G_05407, SS1G_12834, SS1G_04180, SS1G_10683, SS1G_05934, SS1G_10957, SS1G_02218, SS1G_06688, SS1G_09548, SS1G_01105, SS1G_02281, SS1G_05351, SS1G_00686, SS1G_13096